Glyoxylate cycle in Streptomyces monashensis

Class: Carbohydrate metabolism. Proteins placed by automatic annotation (unreviewed entries).

Sub-pathway: (S)-malate from isocitrate
Step 2 of 2: malate synthase (EC 2.3.3.9). Genes: BIV23_32295 (A0A1S2PR13)
  glyoxylate + acetyl-CoA + H2O = (S)-malate + CoA + H(+) [RHEA:18181]
